Oocyte meiosis - Pygoscelis adeliae (Adelie penguin)
KEGG pathway padl04114
Organism: Pygoscelis adeliae (Adelie penguin) (Eukaryotes > Animals > Birds > other Neoaves)
Genes are placed on KEGG's reference pathway by orthology. The organism may not use every step.
Only part of this genome's gene assignments is listed here.
Class: Cellular Processes > Cell growth and death

Interactions and regulation (reference wiring, genes placed by orthology):
INS activates IGF1R.
IGF1 activates IGF1R.
Progesterone is linked to PGR, AR and AURKA (relation type not given).
AURKA activates CPEB4 group (CPEB4, CPEB3, CPEB1, CPEB2) by phosphorylation.
PLK1 activates CPEB4 group by phosphorylation.
MOS activates MAP2K1 by phosphorylation.
MAP2K1 activates MAPK1 by phosphorylation.
MAPK1 activates RPS6KA3 group (RPS6KA3, RPS6KA6, RPS6KA2, RPS6KA1) by phosphorylation.
RPS6KA3 group activates BUB1 by phosphorylation.
BUB1 activates MAD2L1/MAD1L1/MAD2L2.
BUB1 acts indirectly on SGO1.
MAD2L1/MAD1L1/MAD2L2 inhibits ANAPC1 group (ANAPC1, ANAPC2, CDC27, ANAPC4, ANAPC5, CDC16, ANAPC7, CDC23, ANAPC10, ANAPC13, ANAPC16) by phosphorylation.
SGO1 binds the complex of PPP2R5C group (PPP2R5C, PPP2R5A, PPP2R5D, PPP2R5E) + PPP2CB/PPP2CA.
CALM1 group (CALM1, CALM2, CALML4, 103922825 [CALM]) activates PPP3CB group (PPP3CB, PPP3CA, PPP3CC, PPP3R1) and CAMK2G/CAMK2A/CAMK2D.
PPP3CB group activates the complex of ANAPC1 group + CDC20 by dephosphorylation.
The complex of ANAPC1 group + CDC20 inhibits PTTG1 and CCNB1 by ubiquitination.
CAMK2G/CAMK2A/CAMK2D inhibits FBXO43 by phosphorylation.
FBXO43 inhibits CDC20.
The complex of RBX1/CUL1/SKP1 + BTRC/FBXW11 inhibits FBXO5.
FBXO5 inhibits CDC20.
The complex of RBX1/CUL1/SKP1 + BTRC/FBXW11 inhibits FBXO43.
CCNE1/CCNE2 inhibits ANAPC1 group by phosphorylation.
PPP2CB/PPP2CA activates FBXO43 by dephosphorylation.
PLK1 inhibits FBXO43 by phosphorylation.
The complex of RBX1/CUL1/SKP1 + BTRC/FBXW11 inhibits FBXO43.
The complex of ANAPC1 group + CDC20 inhibits CCNB2 by ubiquitination.
The complex of CDK1 + CCNB2 activates SLK/103917167 [SLK] and CPEB4 group by phosphorylation.
SLK/103917167 [SLK] activates PLK1 by phosphorylation.
The complex of ANAPC1 group + CDC20 inhibits CCNB2 and PTTG1 by ubiquitination.
The complex of CCNB1 + CDK1 inhibits FBXO43 by phosphorylation.

Genes:
CDK1 (103918506): cyclin-dependent kinase 1 isoform X1 [K02087; EC 2.7.11.22, 2.7.11.23]
BUB1 (103913179): mitotic checkpoint serine/threonine-protein kinase BUB1 [K02178; EC 2.7.11.1]
CALM1 (103912997): LOW QUALITY PROTEIN: calmodulin [K02183]
CALM2 (103914306): calmodulin [K02183]
CALML4 (103914806): calmodulin-like protein 4 [K02183]
103922825: calmodulin, striated muscle [K02183]
MAD2L1 (103926130): mitotic spindle assembly checkpoint protein MAD2 [K02537]
CPEB4 (103912236): cytoplasmic polyadenylation element-binding protein [K02602]
CPEB3 (103916293): cytoplasmic polyadenylation element-binding protein [K02602]
CPEB1 (103916803): cytoplasmic polyadenylation element-binding protein [K02602]
CPEB2 (103917022): cytoplasmic polyadenylation element-binding protein [K02602]
SKP1 (103915789): S-phase kinase-associated protein 1 [K03094]
CUL1 (103916089): cullin 1 [K03347]
ANAPC1 (103913180): anaphase-promoting complex subunit 1 [K03348]
ANAPC2 (103918955): anaphase-promoting complex subunit 2 [K03349]
CDC27 (103913878): LOW QUALITY PROTEIN: cell division cycle protein 27 homolog [K03350]
ANAPC4 (103913395): anaphase-promoting complex subunit 4 [K03351]
ANAPC5 (103914526): anaphase-promoting complex subunit 5 [K03352]
CDC16 (103918885): cell division cycle protein 16 homolog [K03353]
ANAPC7 (103914554): anaphase-promoting complex subunit 7 [K03354]
CDC23 (103923176): anaphase-promoting complex subunit 8 [K03355]
ANAPC10 (103920889): anaphase-promoting complex subunit 10 [K03357]
BTRC (103916272): F-box and WD-40 domain protein 1/11 [K03362]
FBXW11 (103921960): F-box and WD-40 domain protein 1/11 [K03362]
CDC20 (103925227): cell division cycle 20, cofactor of APC complex [K03363]
RBX1 (103915729): E3 ubiquitin-protein ligase RBX1 [K03868; EC 2.3.2.32]
PRKACB (103925217): cAMP-dependent protein kinase catalytic subunit beta [K04345; EC 2.7.11.11]
PPP3CB (103915573): serine/threonine-protein phosphatase 2B catalytic subunit beta isoform isoform X1 [K04348; EC 3.1.3.16]
PPP3CA (103919557): serine/threonine-protein phosphatase 2B catalytic subunit alpha isoform [K04348; EC 3.1.3.16]
PPP3CC (103921517): serine/threonine-protein phosphatase 2B catalytic subunit gamma isoform [K04348; EC 3.1.3.16]
MOS (103923665): proto-oncogene serine/threonine-protein kinase mos [K04367; EC 2.7.11.1]
MAP2K1 (103914812): dual specificity mitogen-activated protein kinase kinase 1 [K04368; EC 2.7.12.2]
MAPK1 (103922585): LOW QUALITY PROTEIN: mitogen-activated protein kinase 1 [K04371; EC 2.7.11.24]
RPS6KA3 (103918224): ribosomal protein S6 kinase alpha-3 isoform X1 [K04373; EC 2.7.11.1]
RPS6KA6 (103919170): ribosomal protein S6 kinase alpha-6 [K04373; EC 2.7.11.1]
RPS6KA2 (103921265): ribosomal protein S6 kinase alpha-2 [K04373; EC 2.7.11.1]
RPS6KA1 (103925872): ribosomal protein S6 kinase alpha-1 [K04373; EC 2.7.11.1]
PPP2CB (103913386): serine/threonine-protein phosphatase 2A catalytic subunit beta isoform [K04382; EC 3.1.3.16]
PPP2CA (103915849): serine/threonine-protein phosphatase 2A catalytic subunit alpha isoform [K04382; EC 3.1.3.16]
MAPK12 (103923636): mitogen-activated protein kinase 12 [K04441; EC 2.7.11.24]
MAPK11 (103923637): mitogen-activated protein kinase 11 [K04441; EC 2.7.11.24]
MAPK13 (103925940): mitogen-activated protein kinase 13 [K04441; EC 2.7.11.24]
MAPK14 (103925963): mitogen-activated protein kinase 14 [K04441; EC 2.7.11.24]
CAMK2G (103915611): calcium/calmodulin-dependent protein kinase type II subunit gamma [K04515; EC 2.7.11.17]
CAMK2A (103915821): calcium/calmodulin-dependent protein kinase type II subunit alpha [K04515; EC 2.7.11.17]
CAMK2D (103926125): calcium/calmodulin-dependent protein kinase type II subunit delta [K04515; EC 2.7.11.17]
INS (103920695): insulin [K04526]
ITPR1 (103922482): inositol 1,4,5-trisphosphate receptor type 1 [K04958]
ITPR2 (103924320): inositol 1,4,5-trisphosphate receptor type 2 [K04959]
ITPR3 (103919873): inositol 1,4,5-trisphosphate receptor type 3 [K04960]
IGF1R (103914830): insulin-like growth factor 1 receptor [K05087; EC 2.7.10.1]
IGF1 (103924427): insulin-like growth factor 1 [K05459]
PLCZ1 (103924343): 1-phosphatidylinositol 4,5-bisphosphate phosphodiesterase zeta-1 [K05861; EC 3.1.4.11]
CCNB1 (103919772): G2/mitotic-specific cyclin-B1 [K05868]
PPP3R1 (103917815): calcineurin subunit B type 1 [K06268]
PPP1CB (103914295): serine/threonine-protein phosphatase PP1-beta catalytic subunit [K06269; EC 3.1.3.16]
PPP1CC (103914541): serine/threonine-protein phosphatase PP1-gamma catalytic subunit [K06269; EC 3.1.3.16]
CCNE1 (103913786): G1/S-specific cyclin-E1 [K06626]
CCNE2 (103917293): G1/S-specific cyclin-E1 [K06626]
YWHAE (103924838): 14-3-3 protein epsilon [K06630]
PLK1 (103913915): serine/threonine-protein kinase PLK1 [K06631; EC 2.7.11.21]
PTTG1 (103912259): securin [K06635]
SMC1B (103916625): structural maintenance of chromosome 1 [K06636]
SMC3 (103918674): structural maintenance of chromosome 3 (chondroitin sulfate proteoglycan 6) [K06669]
MAD1L1 (103913527): mitotic spindle assembly checkpoint protein MAD1 [K06679]
ADCY1 (103916246): adenylate cyclase type 1 [K08041; EC 4.6.1.1]
ADCY2 (103915154): adenylate cyclase type 2 [K08042; EC 4.6.1.1]
ADCY5 (103919638): LOW QUALITY PROTEIN: adenylate cyclase type 5 [K08045; EC 4.6.1.1]
ADCY7 (103913801): adenylate cyclase type 7 [K08047; EC 4.6.1.1]
ADCY8 (103916382): LOW QUALITY PROTEIN: adenylate cyclase type 8 [K08048; EC 4.6.1.1]
ADCY9 (103917604): adenylate cyclase type 9 [K08049; EC 4.6.1.1]
PGR (103926071): progesterone receptor [K08556]
AR (103925554): androgen receptor [K08557]
SPDYA (103924994): speedy [K08694]
103917167: serine/threonine-protein kinase 10-like [K08836; EC 2.7.11.1]
SLK (103920677): STE20-like serine/threonine-protein kinase [K08836; EC 2.7.11.1]
FBXO5 (103917047): F-box protein 5 [K10292]
FBXO43 (103916123): F-box protein 43 [K10318]
AURKA (103919281): aurora kinase A [K11481; EC 2.7.11.1]
SGO1 (103921526): shugoshin-like 1 [K11580]
PPP2R5C (103920315): serine/threonine-protein phosphatase 2A 56 kDa regulatory subunit gamma isoform isoform X1 [K11584]
PPP2R5A (103922101): serine/threonine-protein phosphatase 2A 56 kDa regulatory subunit alpha isoform [K11584]
PPP2R5D (103923099): serine/threonine-protein phosphatase 2A 56 kDa regulatory subunit delta isoform [K11584]
PPP2R5E (103924237): serine/threonine-protein phosphatase 2A 56 kDa regulatory subunit epsilon isoform isoform X1 [K11584]
ANAPC13 (103916917): anaphase-promoting complex subunit 13 [K12456]
MAD2L2 (103917986): mitotic spindle assembly checkpoint protein MAD2B [K13728]
YWHAZ (103916129): 14-3-3 protein beta/theta/zeta [K16197]
YWHAB (103919241): 14-3-3 protein beta/theta/zeta [K16197]
YWHAQ (103924042): 14-3-3 protein beta/theta/zeta [K16197]
YWHAG (103912887): 14-3-3 protein gamma [K16198]
YWHAH (103922678): 14-3-3 protein eta [K16198]
CCNB2 (103914879): G2/mitotic-specific cyclin-B2 [K21770]
ANAPC16 (103918466): anaphase-promoting complex subunit 16 [K25229]
